Organism: Setaria viridis

Inferred computationally, by protein orthology, from the curated rice pathway; names of forms and residue numbers follow that pathway's proteins.

Steps:

Reaction 1: stachyose synthase
Reaction: galactinol + raffinose → myo-inositol + stachyose
Location: cytosol
Catalyst: LOC117846586, hydrolase activity, hydrolyzing O-glycosyl compounds (EC 3.2.1)
Where:
  galactinol = alpha-D-galactosyl-(1->3)-1D-myo-inositol

Genes (1): LOC117846586

Name of the pathway: Stachyose biosynthesis
Plant Reactome R-SVI-1119417; GO: stachyose biosynthetic process (GO:0033532)

Part of: Carbohydrate metabolism